DTTP biosynthesis in Sporisorium graminicola

Class: Pyrimidine metabolism. Proteins placed by automatic annotation (unreviewed entries).

Member: thymidylate synthase (EC 2.1.1.45). Genes: EX895_004845 (A0A4U7KNT3)
  dUMP + (6R)-5,10-methylene-5,6,7,8-tetrahydrofolate = 7,8-dihydrofolate + dTMP [RHEA:12104]
